Organism: Elaeis guineensis
Source: MapMan bin assignment (PLAZA 5.0)

DOM34-HBS1 aberrant detection complex (3):
p5.00_sc00103_p0114, p5.00_sc00153_p0021, p5.00_sc00209_p0016

Ribosome-associated (RQC) complex (3):
p5.00_sc00007_p0065, p5.00_sc00025_p0153, p5.00_sc00110_p0002

Peptidyl-tRNA hydrolase (1):
p5.00_sc00016_p0074

MapMan bin: Protein biosynthesis > mRNA quality control > NGD No-Go Decay
Identifier: 17.3.3
Parent bin: Protein biosynthesis > mRNA quality control
Child terms with annotated genes: Protein biosynthesis > mRNA quality control > NGD No-Go Decay > DOM34-HBS1 aberrant mRNA detection complex (3); Protein biosynthesis > mRNA quality control > NGD No-Go Decay > Ribosome-associated Quality Control (RQC) complex (3); Protein biosynthesis > mRNA quality control > NGD No-Go Decay > peptidyl-tRNA hydrolase (VMS1) (1)
